Phosphatidylinositol phosphate biosynthesis in Winkia neuii

Class: Phospholipid metabolism. Proteins placed by automatic annotation (unreviewed entries).

Member. Genes: CYJ19_09325 (A0A2I1ILA9)
  a CDP-1,2-diacyl-sn-glycerol + 1D-myo-inositol 3-phosphate = a 1,2-diacyl-sn-glycero-3-phospho-(1D-myo-inositol-3-phosphate) + CMP + H(+) [RHEA:60504]
  1,2-di-(9Z-octadecenoyl)-sn-glycero-3-cytidine-5'-diphosphate + 1D-myo-inositol 3-phosphate = 1,2-di-(9Z-octadecenoyl)-sn-glycero-3-phospho-(1D-myo-inositol-3-phosphate) + CMP + H(+) [RHEA:61216]
